# External stimuli response > multi-stress > regulatory protein (TSPO)

Organism: Quercus lobata
Source: MapMan bin assignment (PLAZA 5.0)

Genes assigned to this bin (1):
- QL12p027168

Identifier: 26.12.1
Parent bin: External stimuli response > multi-stress
